One subsystem of EMBL GEMs Chloracidobacterium thermophilum B, a genome-scale metabolic model of Chloracidobacterium thermophilum B: 6 reactions and 4 genes.
The model file names no subsystems; reactions are grouped by the subsystem or pathway that their identifiers have in BiGG, VMH, KEGG or MetaCyc, so a group may be only a fragment of its pathway.

reaction | equation | compartment | EC | gene rule | PMID
Lysine oxygenase | L-Lysine + O2 -> CO2 + H+ + H2O + 5-Aminopentanamide | cytosol | 1.13.12.2 | WP_014098772.1 | -
APENTAMAH | H2O + 5-Aminopentanamide -> 5-Aminopentanoate + Ammonia | cytosol | 3.5.1.30 | - | -
5-aminopentanoate:2-oxoglutarate aminotransferase | 2-Oxoglutarate + 5-Aminopentanoate <-> L-Glutamate + 5-Oxopentanoate | cytosol | 2.6.1.48 | - | -
Glutarate-semialdehyde:NAD+ oxidoreductase | H2O + NAD+ + 5-Oxopentanoate -> 2 H+ + NADH + Glutarate | cytosol | 1.2.1.20 | WP_041569084.1 | -
Glutaryl-CoA synthetase | ATP + CoA + Glutarate -> ADP + Phosphate + Glutaryl-CoA | cytosol | 6.2.1.6 | WP_014098822.1 | -
Glutaryl-CoA dehydrogenase (citosol) | FAD + H+ + Glutaryl-CoA -> Crotonoyl-CoA + CO2 + FADH2 | cytosol | 1.3.99.7 | WP_014099546.1 | -

Subsystem: Lysine metabolism